Alanine and Aspartate Metabolism in Nonomuraea coxensis DSM 45129
Subsystem of EMBL GEMs Nonomuraea coxensis DSM 45129, a genome-scale metabolic model of Nonomuraea coxensis DSM 45129. It holds 6 reactions and 11 genes.
The model file names no subsystems; reactions are grouped by the subsystem or pathway that their identifiers have in BiGG, VMH, KEGG or MetaCyc, so a group may be only a fragment of its pathway.

reaction | equation | compartment | EC | gene rule | PMID
Alanine racemase | L-Alanine ⇌ D-Alanine | cytosol | 5.1.1.1 | WP_020542264.1 | -
D-Amino acid dehydrogenase | D-Alanine + FAD + H2O → FADH2 + Ammonium + Pyruvate | cytosol | 1.4.99.1 | WP_020542810.1 | -
L-alanine transaminase | 2-Oxoglutarate + L-Alanine ⇌ L-Glutamate + Pyruvate | cytosol | 2.6.1.2 | WP_020547536.1 or WP_026214629.1 or WP_084685641.1 | -
Aspartate transaminase | 2-Oxoglutarate + L-Aspartate ⇌ L-Glutamate + Oxaloacetate | cytosol | 2.6.1.1 | WP_020542326.1 or WP_020545036.1 or WP_020547536.1 or WP_026214629.1 or WP_033409981.1 | -
Asparagine synthase (glutamine-hydrolysing) | L-Aspartate + ATP + L-Glutamine + H2O → AMP + L-Asparagine + L-Glutamate + H+ + Diphosphate | cytosol | 6.3.5.4 | WP_020542037.1 or WP_020546116.1 | -
L-aspartate oxidase | L-Aspartate + H2O + O2 → Hydrogen peroxide + Ammonium + Oxaloacetate | cytosol | 1.4.3.2 | WP_020540829.1 | -